Organism: Zea mays B97
Source: MaizeGDB_E2P2_B97 E2P2 pathway table (computationally predicted pathway/genome database)

Reaction steps:
1. H+ + sulfate + ATP => adenosine 5'-phosphosulfate + diphosphate (EC 2.7.7.4)
   enzyme: sulfate adenylyltransferase, encoded by Zm00018ab059130, Zm00018ab091970, Zm00018ab223560, Zm00018ab232610
2. adenosine 5'-phosphosulfate + 2 glutathione => 2 H+ + sulfite + AMP + glutathione disulfide (EC 1.8.4.9)
   enzyme: adenylyl-sulfate reductase (glutathione), encoded by Zm00018ab108540, Zm00018ab338240
3. sulfite + 6 reduced ferredoxin [iron-sulfur] cluster + 8 H+ => hydrogen sulfide + 6 oxidized ferredoxin [iron-sulfur] cluster + 3 H2O (EC 1.8.7.1)
   enzyme: assimilatory sulfite reductase (ferredoxin), encoded by Zm00018ab305900

Genes (7): Zm00018ab059130, Zm00018ab091970, Zm00018ab223560, Zm00018ab232610, Zm00018ab108540, Zm00018ab338240, Zm00018ab305900

The pathway described above is: assimilatory sulfate reduction II

Identifier: SULFMETII-PWY
Synonyms: sulfur metabolism; sulfur assimilation
Pathway class: Assimilatory Sulfate Reduction
Linked pathways: adenosine 5'-phosphosulfate -> sulfate activation for sulfonation; hydrogen sulfide -> L-cysteine biosynthesis I
Evidence in the reference record: computational

Summary (from the reference record of this pathway):
Plants serve as nutritional sulfur sources for animals. In higher plants, sulfur metabolism starts with sulfate which is acquired from soil by plant roots. The uptake of sulfate into roots and subsequent transport to leaves are mediated by sulfate transporter(s). Sulfate must be reduced before it can be incorporated into organic compounds. The reduction of sulfate to sulfide involves several intermediates. First, sulfur is activated to APS (adenosine 5'-phosphosulfate). Next, the activated form, APS, enters either the reductive sulfate assimilation pathway involving APS reductase and sulfite reductase, or the sulfation pathway involving APS kinase. The sulfation pathway is a minor pathway for sulfate assimilation. Its product PAPS is used as a sulfuryl donor in sulfotransferase reactions where a sulfate group is added to an oxygen moiety to form a sulfate ester bond. One example is the biosynthesis of glucosinolates. In the reductive assimilation pathway, sulfide is incorporated into cysteine, and later into methionine (L-methionine biosynthesis II (plants)), which are the two major sulfur-containing organic compounds in plants. Interesting points of the pathway enzymes: OAS thiol-lyase (OAS-TL) and serine acetyltransferase (SAT) can form an enzyme complex and the formation of the complex is thought to play an important role in enzyme regulation. In the complex form, SAT activity is high, whereas OAS-TL activity is low. When the complex dissociates, SAT becomes inactive and OAS-TL is more active. The formation of the complex is regulated by the concentration of OAS (O-acetylserine) and sulfide, where OAS triggers the dissociation of the complex and sulfide counteracts the effect of OAS. When sulfur supply is available, the enzyme complex forms and more OAS accumulate by active SAT. OAS is subsequently converted to cysteine by free, unbound OAS-TL which is in excess supply in the cell. When the plant is under deficient sulfur supply, OAS accumulates as a result. OAS triggers the dissociation of the complex and SAT becomes inactive to ensure no additional OAS is generated. Regulation of the pathway: In addition to the above mentioned enzyme regulation mechanism, sulfate assimilation is developmentally regulated. The highest activities of sulfate assimilation enzymes are found in growing tissues including young leaves and root tips where there is a high demand for cysteine and metionine for protein biosynthesis. The pathway is also regulated by supply of the reductants, glutathione for APS reductase and ferredoxin for sulfite reductase. In photosynthetic leaves, photosynthesis is the ultimate source of electrons. In leaves, the activity of sulfite reductase was shown directly linked to circadian phasing. Gene expression of sulfate assimilation enzymes is also found induced by sulfur deficiency conditions, exposure of plants to heavy metals, and oxidative stress. See more in reviews[PMID 16307301].
